# dilated cardiomyopathy 1MM

Organism: Mus musculus
Source: Rat Genome Database disease ontology annotations
Evidence codes: ISO sequence orthology

A dilated cardiomyopathy that has material basis in heterozygous mutation in the MYBPC3 gene on chromosome 11p11.

Genes annotated directly (1):
- Mybpc3 (myosin binding protein C, cardiac): ISO from OMIM; ISO from ClinVar PMID:11499718; ISO from ClinVar PMID:39001760

Identifier: DOID:0081158
Synonyms: CMD1MM; Left Ventricular Noncompaction 10; LVNC10
Parent terms: is a autosomal dominant disease; is a Dilated Cardiomyopathy with Left Ventricular Noncompaction
